Organism: Brassica juncea

Inferred computationally, by protein orthology, from the curated rice pathway; names of forms and residue numbers follow that pathway's proteins.

Steps in order:

(1) Mannokinase
Man + ATP → Man6P + ADP
Takes place in: cytosol
Enzyme or catalyst: Homologues of hexokinase 3 (LOC_OS01G71320), mannokinase activity (EC 2.7.1.7)
Where:
  Man = D-mannopyranose
  Man6P = D-mannopyranose 6-phosphate(2-)
  Homologues of hexokinase 3 (LOC_OS01G71320) = any of BjuB01g13870S, BjuB04g04540S, BjuA06g39150S
Followed by: step 3, step 2
Leads on, in another pathway, to: mannose-6-phosphate->fructose-6-phosphate

(2) Conversion of F6P to M6P
Fru(6)P → Man6P
Takes place in: cytosol
Enzyme or catalyst: Homologues of mannose-6-phosphate isomerase, mannose-6-phosphate isomerase activity (EC 5.3.1.8)
Where:
  Fru(6)P = beta-D-fructofuranose 6-phosphate(2-)
  Homologues of mannose-6-phosphate isomerase = any of BjuB07g51410S, BjuUnng18060S, BjuB01g00200S, BjuA02g26990S, BjuA01g00600S, BjuB05g10980S
Follows, from another pathway: Conversion of G6P to F6P
Followed by: step 3

(3) Conversion of M6P to M1P
Man6P → alpha-D-mannose 1-phosphate
Takes place in: cytosol
Enzyme or catalyst: Homologues of phosphomannomutase, phosphomannomutase activity (EC 5.4.2.8)
Where:
  Homologues of phosphomannomutase = any of BjuB06g53470S, BjuB01g49470S, BjuA04g28380S, BjuA05g04880S, BjuB08g37940S, BjuA03g36540S
Leads on, in another pathway, to: Conversion of M1P to GDP-mannose

Members (15): BjuA01g00600S, BjuA02g26990S, BjuA03g36540S, BjuA04g28380S, BjuA05g04880S, BjuA06g39150S, BjuB01g00200S, BjuB01g13870S, BjuB01g49470S, BjuB04g04540S, BjuB05g10980S, BjuB06g53470S, BjuB07g51410S, BjuB08g37940S, BjuUnng18060S

Pathway: GDP-mannose metabolism
Plant Reactome R-BJU-1119628

Part of: Carbohydrate metabolism